Organism: Cesiribacter andamanensis AMV16. Proteins placed by automatic annotation (unreviewed entries).

Sub-pathway: 3-deoxy-D-manno-octulosonate from D-ribulose 5-phosphate
Step 2 of 3: 3-deoxy-8-phosphooctulonate synthase (EC 2.5.1.55). Genes: kdsA (ADICEAN_03692, M7MXL8)
  D-arabinose 5-phosphate + phosphoenolpyruvate + H2O = 3-deoxy-alpha-D-manno-2-octulosonate-8-phosphate + phosphate [RHEA:14053]

Pathway: 3-deoxy-D-manno-octulosonate biosynthesis (carbohydrate biosynthesis) in Cesiribacter andamanensis AMV16.
